EMBL GEMs Caldalkalibacillus thermarum TA2 A1: Anaplerotic Reactions
Organism: Caldalkalibacillus thermarum TA2 A1
5 reactions and 4 genes.
The model file names no subsystems; reactions are grouped by the subsystem or pathway that their identifiers have in BiGG, VMH, KEGG or MetaCyc, so a group may be only a fragment of its pathway.

1. Isocitrate lyase, EC 4.1.3.1
   Isocitrate -> Glyoxylate + Succinate  (cytosol)
   Genes: WP_007505330.1

2. Malic enzyme (NAD), EC 1.1.1.39
   L-Malate + NAD+ -> CO2 + NADH + Pyruvate  (cytosol)
   Genes: WP_007505696.1

3. Malic enzyme (NADP), EC 1.1.1.40
   L-Malate + NADP+ -> CO2 + NADPH + Pyruvate  (cytosol)
   Genes: WP_007505696.1

4. Inorganic diphosphatase, EC 3.6.1.1
   H2O + Diphosphate -> H+ + 2 Phosphate  (cytosol)
   Genes: WP_007504339.1

5. Phosphoenolpyruvate carboxykinase, EC 4.1.1.49
   ATP + Oxaloacetate -> ADP + CO2 + Phosphoenolpyruvate  (cytosol)
   Genes: WP_007505294.1

Genes: WP_007505330.1, WP_007505696.1, WP_007504339.1, WP_007505294.1